L-tyrosine biosynthesis in Rouxiella badensis

Class: Amino-acid biosynthesis. Proteins placed by automatic annotation (unreviewed entries).

Sub-pathway: (4-hydroxyphenyl)pyruvate from prephenate (NAD(+) route)
Step 1 of 1: prephenate dehydrogenase (EC 1.3.1.12); chorismate mutase (EC 5.4.99.5). Genes: tyrA (BS640_20040, A0A1X0WA84)
  prephenate + NAD(+) = 3-(4-hydroxyphenyl)pyruvate + CO2 + NADH [RHEA:13869]
  chorismate = prephenate [RHEA:13897]
